Valine, leucine and isoleucine degradation in Zhenpiania hominis
Subsystem of 2763644.3 (emmamglass/ProbioticsAndWomensHealth), a genome-scale metabolic model of Zhenpiania hominis. It holds 17 reactions and 9 genes.
The model file names no subsystems; reactions are grouped by the subsystem or pathway that their identifiers have in BiGG, VMH, KEGG or MetaCyc, so a group may be only a fragment of its pathway.
Identifiers like amic:Ami3637_12740 are KEGG genes, often of other species, which seem to stand in for this genome's matching genes.

reaction | equation | compartment | EC | gene rule | PMID
rxn38055_c: Valine Transaminase | L-Valine + 2-Oxoglutarate <-> 3-Methyl-2-oxobutanoate + L-Glutamate | cytosol | 2.6.1.42, 2.6.1.6 | amic:Ami3637_12740 | -
rxn38053_c: Isoleucine Transaminase | L-Isoleucine + 2-Oxoglutarate <-> 3MOP + L-Glutamate | cytosol | 2.6.1.42 | amic:Ami3637_12740 | -
rxn38054_c: BRANCHED-CHAINAMINOTRANSFERLEU-RXN | L-Leucine + 2-Oxoglutarate <-> 4MOP + L-Glutamate | cytosol | 2.6.1.42, 2.6.1.6, 2.6.1.67 | amic:Ami3637_12740 | -
rxn02926_c: L-3-Amino-isobutanoate:2-oxoglutarate aminotransferase | 2-Oxoglutarate + L-3-Amino-isobutyrate <-> L-Glutamate + 3-Oxo-2-methylpropanoate | cytosol | 2.6.1.22 | amij:EQM06_05005 | -
rxn35554_c: 3-methyl-2-oxobutanoate dehydrogenase, 4-Methyl-2-oxopentanoate transforming | TPP + H+ + 4MOP <-> 3-Methyl-1-hydroxybutyl-TPP + CO2 | cytosol | 1.2.4.4 | vbs:EGM51_15505 or sta:STHERM_c19760 | -
rxn14152_c: 4-Methyl-2-Oxopentanoate:Ferredoxin Oxidoreductase (Decarboxylating; Coa-3-Methylbutanoylating) | CoA + 4MOP + 2 Oxidizedferredoxin <-> Isovaleryl-CoA + CO2 + H+ + 2 Reducedferredoxin | cytosol | 1.2.7.7 | caby:Cabys_3126 | -
rxn13962_c: 3-Methyl-2-Oxobutanoate:Ferredoxin Oxidoreductase (Decarboxylating;Coa-2-Methylpropanoylating) | CoA + 3-Methyl-2-oxobutanoate + 2 Oxidizedferredoxin <-> Isobutyryl-CoA + CO2 + H+ + 2 Reducedferredoxin | cytosol | 1.2.7.7 | caby:Cabys_3126 | -
rxn14109_c: (S)-3-Methyl-2-Oxopentanoate:Ferredoxin Oxidoreductase (Decarboxylating; Coa-2-Methylbutanoylating) | CoA + 3MOP + 2 Oxidizedferredoxin <-> 2-Methylbutyryl-CoA + CO2 + H+ + 2 Reducedferredoxin | cytosol | 1.2.7.7 | caby:Cabys_3126 | -
rxn35553_c: 3-methyl-2-oxobutanoate dehydrogenase, 3-Methyl-2-oxopentanoate transforming | TPP + H+ + 3MOP <-> 2-Methyl-1-hydroxybutyl-TPP + CO2 | cytosol | 1.2.4.4 | vbs:EGM51_15505 or sta:STHERM_c19760 | -
rxn35549_c: 3-methyl-2-oxobutanoate dehydrogenase | TPP + H+ + 3-Methyl-2-oxobutanoate <-> CO2 + 2-Methyl-1-hydroxypropyl-TPP | cytosol | 1.2.4.4 | vbs:EGM51_15505 or sta:STHERM_c19760 | -
rxn35551_c: 3-methyl-2-oxobutanoate dehydrogenase, 2-Methyl-1-hydroxypropyl-ThPP transforming | 2-Methyl-1-hydroxypropyl-TPP + Lipoamide <-> TPP + S-(2-Methylpropionyl)-dihydrolipoamide | cytosol | 1.2.4.4 | vbs:EGM51_15505 or sta:STHERM_c19760 | -
rxn35544_c: 3-Hydroxy-2-methylpropanoate:NAD+ oxidoreductase | (2R)-3-hydroxy-2-methylpropanoate + NAD <-> (2S)-2-methyl-3-oxopropanoate + NADH + H+ | cytosol | 1.1.1.31, 1.1.1.35 | tum:CBW65_22725 | -
rxn35548_c: Methylmalonate-Semialdehyde Dehydrogenase (Acylating) | NAD + CoA + (2S)-2-methyl-3-oxopropanoate <-> NADH + CO2 + Propionyl-CoA | cytosol | 1.2.1.27 | blab:EYS05_07440 | -
rxn20619_c: Propionyl-Coa Carboxylase | ATP + Propionyl-CoA + H2CO3 -> D-methylmalonyl-CoA + ADP + Phosphate + H+ | cytosol | 6.4.1.3 | fsi:Flexsi_0532 | -
rxn02949_c: (S)-3-Hydroxyisobutyryl-CoA hydro-lyase | Methacrylyl-CoA + H2O <-> (S)-3-Hydroxyisobutyryl-CoA | cytosol | 4.2.1.17 | dex:HWD60_13890 | -
rxn35541_c: Enoyl-Coa Hydratase, 3-Hydroxyisovaleryl-Coa Forming | Dimethylacryloyl-CoA + H2O <-> 3-Hydroxyisovaleryl-CoA | cytosol | 4.2.1.17 | dex:HWD60_13890 | -
rxn37861_c: Unsaturated Acyl-Coa Hydratase | 2-methyl-3-hydroxy-butyryl-CoA <-> Tiglyl-CoA + H2O | cytosol | 4.2.1.17 | dex:HWD60_13890 | -